L-lysine biosynthesis via DAP pathway in Kosakonia oryzendophytica

Class: Amino-acid biosynthesis. Proteins placed by automatic annotation (unreviewed entries).

Sub-pathway: (S)-tetrahydrodipicolinate from L-aspartate
Step 1 of 4: aspartate kinase (EC 2.7.2.4). Genes: GA0061071_10221 (A0A1C3ZMC5), GA0061071_105303 (A0A1C4BSQ4)
  L-aspartate + ATP = 4-phospho-L-aspartate + ADP [RHEA:23776]
Step 1 of 4: aspartate kinase (EC 2.7.2.4); homoserine dehydrogenase (EC 1.1.1.3). Genes: GA0061071_102420 (A0A1C4A4D0)
  L-aspartate + ATP = 4-phospho-L-aspartate + ADP [RHEA:23776]
  L-homoserine + NAD(+) = L-aspartate 4-semialdehyde + NADH + H(+) [RHEA:15757]
  L-homoserine + NADP(+) = L-aspartate 4-semialdehyde + NADPH + H(+) [RHEA:15761]
Step 1 of 4: aspartate kinase (EC 2.7.2.4); homoserine dehydrogenase (EC 1.1.1.3). Genes: GA0061071_11318 (A0A1C4DLL2)
  L-aspartate + ATP = 4-phospho-L-aspartate + ADP [RHEA:23776]
  L-homoserine + NADP(+) = L-aspartate 4-semialdehyde + NADPH + H(+) [RHEA:15761]
  L-homoserine + NAD(+) = L-aspartate 4-semialdehyde + NADH + H(+) [RHEA:15757]
Step 2 of 4: aspartate-semialdehyde dehydrogenase (EC 1.2.1.11). Genes: asd (GA0061071_106268, A0A1C4C4Z9)
  L-aspartate 4-semialdehyde + phosphate + NADP(+) = 4-phospho-L-aspartate + NADPH + H(+) [RHEA:24284]
Step 3 of 4: 4-hydroxy-tetrahydrodipicolinate synthase (EC 4.3.3.7). Genes: dapA (GA0061071_101540, A0A1C3ZDA5)
  L-aspartate 4-semialdehyde + pyruvate = (2S,4S)-4-hydroxy-2,3,4,5-tetrahydrodipicolinate + H2O + H(+) [RHEA:34171]
Step 4 of 4: 4-hydroxy-tetrahydrodipicolinate reductase (EC 1.17.1.8). Genes: dapB (GA0061071_102444, A0A1C4A5G1)
  (S)-2,3,4,5-tetrahydrodipicolinate + NAD(+) + H2O = (2S,4S)-4-hydroxy-2,3,4,5-tetrahydrodipicolinate + NADH + H(+) [RHEA:35323]
  (S)-2,3,4,5-tetrahydrodipicolinate + NADP(+) + H2O = (2S,4S)-4-hydroxy-2,3,4,5-tetrahydrodipicolinate + NADPH + H(+) [RHEA:35331]

Sub-pathway: LL-2,6-diaminopimelate from (S)-tetrahydrodipicolinate (succinylase route)
Step 1 of 3: 2,3,4,5-tetrahydropyridine-2,6-dicarboxylate N-succinyltransferase (EC 2.3.1.117). Genes: dapD (GA0061071_102560, A0A1C4A9Y3)
  (S)-2,3,4,5-tetrahydrodipicolinate + succinyl-CoA + H2O = (S)-2-succinylamino-6-oxoheptanedioate + CoA [RHEA:17325]
Step 2 of 3: succinyldiaminopimelate transaminase (EC 2.6.1.17); acetylornithine transaminase (EC 2.6.1.11). Genes: argD (GA0061071_11190, A0A1C4DBX1), argD (GA0061071_11937, A0A1C4E8N0)
  N-succinyl-(2S,6S)-2,6-diaminopimelate + 2-oxoglutarate = (S)-2-succinylamino-6-oxoheptanedioate + L-glutamate [RHEA:11960]
  N(2)-acetyl-L-ornithine + 2-oxoglutarate = N-acetyl-L-glutamate 5-semialdehyde + L-glutamate [RHEA:18049]
Step 3 of 3: succinyl-diaminopimelate desuccinylase (EC 3.5.1.18). Genes: dapE (GA0061071_101533, A0A1C3ZCP7)
  N-succinyl-(2S,6S)-2,6-diaminopimelate + H2O = (2S,6S)-2,6-diaminopimelate + succinate [RHEA:22608]

Sub-pathway: DL-2,6-diaminopimelate from LL-2,6-diaminopimelate
Step 1 of 1: diaminopimelate epimerase (EC 5.1.1.7). Genes: dapF (GA0061071_11742, A0A1C4E3M8)
  (2S,6S)-2,6-diaminopimelate = meso-2,6-diaminopimelate [RHEA:15393]

Sub-pathway: L-lysine from DL-2,6-diaminopimelate
Step 1 of 1: diaminopimelate decarboxylase (EC 4.1.1.20). Genes: lysA (GA0061071_108148, A0A1C4CQ47)
  meso-2,6-diaminopimelate + H(+) = L-lysine + CO2 [RHEA:15101]
